Tetrahydrofolylpolyglutamate biosynthesis in Coprinellus micaceus

Class: Cofactor biosynthesis. Proteins placed by automatic annotation (unreviewed entries).

Member: tetrahydrofolate synthase (EC 6.3.2.17). Genes: FA13DRAFT_1728445 (A0A4Y7TNR6)
  (6S)-5,6,7,8-tetrahydrofolyl-(gamma-L-Glu)(n) + L-glutamate + ATP = (6S)-5,6,7,8-tetrahydrofolyl-(gamma-L-Glu)(n+1) + ADP + phosphate + H(+) [RHEA:10580]
Other members. Genes: FA13DRAFT_1714739 (A0A4Y7SRK2)
